1-deoxy-D-xylulose 5-phosphate biosynthesis in Aphanothece hegewaldii CCALA 016

Class: Metabolic intermediate biosynthesis. Proteins placed by automatic annotation (unreviewed entries).

Sub-pathway: 1-deoxy-D-xylulose 5-phosphate from D-glyceraldehyde 3-phosphate and pyruvate
Step 1 of 1: 1-deoxy-D-xylulose-5-phosphate synthase (EC 2.2.1.7). Genes: dxs (C7H19_22830, A0A2T1LRJ0)
  D-glyceraldehyde 3-phosphate + pyruvate + H(+) = 1-deoxy-D-xylulose 5-phosphate + CO2 [RHEA:12605]
